superpathway of pyrimidine deoxyribonucleoside salvage

Organism: Escherichia coli Nissle 1917
Source: ECOL316435-WGSCyc 22.0 (computationally predicted pathway/genome database)

Identifier: PWY-7200
Pathway class: Pyrimidine Nucleotides Salvage
Sub-pathways: pyrimidine deoxyribonucleosides salvage; pyrimidine deoxyribonucleotide phosphorylation
Linked pathways: thymidine -> transport; 2'-deoxycytidine -> transport
Evidence: computational

Steps:
[pyrimidine deoxyribonucleosides salvage]
1. H2O + 2'-deoxycytidine => 2'-deoxyuridine + ammonia (EC 3.5.4.5; CYTIDEAM-RXN)
   enzyme: Cytidine deaminase, encoded by GNBM-114
2. 2'-deoxyuridine + ATP => H+ + dUMP + ADP (EC 2.7.1.145, 2.7.1.21; DURIDKI-RXN)
   enzyme: Thymidine kinase, encoded by GNBM-2519
3. 5,10-methylenetetrahydrofolate + dUMP => dTMP + 7,8-dihydrofolate (EC 2.1.1.45; THYMIDYLATESYN-RXN)
   enzyme: Thymidylate synthase, encoded by GNBM-2917
4. thymidine + ATP => H+ + dTMP + ADP (EC 2.7.1.145, 2.7.1.21; THYKI-RXN)
   enzyme: Thymidine kinase, encoded by GNBM-2519
5. 2'-deoxycytidine + a nucleoside triphosphate => dCMP + a nucleoside diphosphate + H+ (EC 2.7.1.74; DEOXYCYTIDINE-KINASE-RXN)
   no enzyme is linked to this step in the database
   follows step 1
[pyrimidine deoxyribonucleotide phosphorylation]
6. ATP + dCMP => ADP + dCDP (EC 2.7.4.25, 2.7.4.14, 2.7.4.13; RXN-7913)
   enzyme: Cytidylate kinase, encoded by GNBM-1991
7. dCDP + ATP => dCTP + ADP (EC 2.7.4.6; DCDPKIN-RXN)
   enzyme: Nucleoside diphosphate kinase, encoded by GNBM-492
8. ATP + dTMP => ADP + dTDP (EC 2.7.4.12, 2.7.4.13, 2.7.4.9; DTMPKI-RXN)
   enzyme: Thymidylate kinase, encoded by GNBM-3901
9. dTDP + ATP => dTTP + ADP (EC 2.7.4.6; DTDPKIN-RXN)
   no enzyme is linked to this step in the database

Genes (6): GNBM-114, GNBM-2519, GNBM-2917, GNBM-1991, GNBM-492, GNBM-3901
